A KEGG organism pathway
Organism: Thermococcus argininiproducens (Prokaryotes > Archaea > Methanobacteriota > Thermococcus)
Projected from a reference pathway through KEGG orthologs, so not all of it need apply to this organism.

Genes:
K1720_07010: FAD-binding oxidoreductase [K00803; EC 2.5.1.26]
K1720_09225: mevalonate kinase [K00869; EC 2.7.1.36]

Name of this pathway: Peroxisome - Thermococcus argininiproducens
KEGG pathway thei04146
Class: Cellular Processes > Transport and catabolism
